Organism: Elaeis guineensis
Source: PlantRegMap
Method: promoter scan with the factor's binding motif, no further support

Genes with the motif in their promoter (692):
LOC105057457, LOC105046767, LOC105057969, LOC105053471, LOC105045584, LOC105040908, LOC105050190, LOC105056156, LOC105050822, LOC105039994, LOC105041219, LOC105038907, LOC105054311, LOC105035854, LOC105046311, LOC105056828, LOC105059236, LOC105033007, LOC105045060, LOC105058040, LOC105060908, LOC105031973, LOC105048297, LOC105047480, LOC105042637,
LOC105032749, LOC105042057, LOC105036974, LOC105051582, LOC105052010, LOC105035244, LOC105058636, LOC105045267, LOC105042540, LOC105060193, LOC105047231, LOC105034813, LOC105047867, LOC105057838, LOC105038547, LOC105042922, LOC105060093, LOC105041816, LOC105061132, LOC105035934, LOC105057402, LOC105045042, LOC105053606, LOC105045461, LOC105041092,
LOC105061116, LOC105059101, LOC105040799, LOC105033327, LOC105057259, LOC105044616, LOC105048373, LOC105059671, LOC105032147, LOC105049303, LOC105038866, LOC105042605, LOC105057393, LOC105044312, LOC105048891, LOC105038172, LOC105050790, LOC105049687, LOC105044665, LOC105042755, LOC105038424, LOC105038310, LOC105057945, LOC105054109, LOC105057759,
LOC105047084, LOC105048436, LOC105060891, LOC105053866, LOC105038625, LOC105050188, LOC105058985, LOC105036988, LOC105054493, LOC105040896, LOC105043121, LOC105035737, LOC105047704, LOC105054314, LOC105039560, LOC105049255, LOC105044622, LOC105049720, LOC105041228, LOC105040205, LOC105032883, LOC105050994, LOC105054916, LOC105045205, LOC105050040,
LOC105034900, LOC105047546, LOC105060575, LOC105060454, LOC105053774, LOC105052486, LOC105039259, LOC105043468, LOC105050464, LOC105037930, LOC105058012, TRNAR-ACG, LOC105034206, LOC105059059, LOC105032524, LOC105060359, LOC105051778, LOC105036167, LOC105056055, LOC105043750, LOC105047947, LOC105053588, LOC105057513, LOC105060713, LOC105059607,
LOC105046059, LOC105048868, LOC105057935, LOC105059800, LOC105036187, LOC105032279, LOC105050926, LOC105048624, LOC105044924, LOC105033474, LOC105061478, LOC105057202, LOC105044366, LOC105035805, LOC105042930, LOC105058442, LOC105051393, LOC105057085, LOC105038563, LOC105052341, LOC105044816, LOC105060814, LOC105048104, LOC105058402, LOC105050223,
LOC105049563, LOC105053794, LOC105053947, LOC105044980, LOC105057395, LOC105046583, LOC105042303, LOC105059827, LOC105046936, LOC105043835, LOC105047634, LOC105055191, LOC105046711, LOC105055093, LOC105050456, LOC105032832, LOC105037397, LOC105053544, LOC105032745, LOC105061437, LOC105055115, LOC105047574, LOC105057628, LOC105049887, LOC105053680,
LOC105052127, LOC105036566, LOC105053268, LOC105043560, LOC105034925, LOC105034989, LOC105046721, LOC105059017, LOC105042782, LOC105044305, LOC105050144, LOC105040329, LOC105060295, LOC105033619, LOC105057967, LOC105041478, TRNAQ-UUG, LOC105049686, LOC105054515, LOC105039577, LOC105036042, LOC105051574, LOC105053933, LOC105047610, LOC105055195,
LOC105037673, LOC105056143, LOC105058334, LOC105032493, LOC105050476, LOC105050483, LOC105034027, LOC105043124, TRNAA-UGC, LOC105039888, LOC105057156, LOC105044198, LOC105061469, LOC105061344, LOC105038428, LOC105033564, LOC105039192, LOC105047206, LOC105054117, LOC105037917, LOC105055170, LOC105037328, LOC105037185, LOC105051924, LOC105037440,
LOC105040798, LOC105038762, LOC105048166, LOC105050938, LOC105032436, LOC105054289, LOC105060691, LOC105032567, LOC105056569, LOC105033784, LOC105046413, LOC105057647, LOC105032222, LOC105045078, LOC105034403, LOC105038985, LOC105034530, LOC105032901, LOC105038198, LOC105052972, LOC105039578, LOC105037415, LOC105037997, LOC105050436, LOC105032228,
LOC105053432, LOC105057269, LOC105041579, LOC105040308, LOC105047885, LOC105054074, LOC105050490, LOC105054509, LOC105038426, LOC105043880, LOC105046061, LOC105034242, LOC105059307, LOC105031983, LOC105048986, LOC105035578, LOC105052817, LOC105047615, LOC105060720, LOC105049027, LOC105055015, LOC105053865, LOC105042378, LOC105038068, LOC105058571,
LOC105052845, LOC105048325, LOC105044172, LOC105059687, LOC105054863, LOC105039635, LOC105033208, LOC105057895, LOC105044155, LOC105037482, LOC105047285, LOC105035616, LOC105041283, LOC105035291, LOC105047613, LOC105033777, LOC105054305, LOC105045723, LOC105050626, LOC105056704, LOC105054064, LOC105038800, LOC105048899, LOC105055079, LOC105050769,
LOC105044817, LOC105032968, LOC105060747, LOC105042865, LOC105033722, LOC105037004, LOC105034230, LOC105054215, LOC105053900, LOC105047200, LOC105059349, LOC105060442, LOC105034934, LOC105051338, LOC105051349, LOC105045752, LOC105060827, LOC105033766, LOC105056922, LOC105053467, LOC105041660, TRNAR-UCG, LOC105056722, LOC105048626, LOC105041806,
LOC105037515, LOC105046546, LOC105051585, LOC105058461, LOC105040211, LOC105059057, LOC105052219, LOC105056281, LOC105043158, LOC105044533, LOC105048483, LOC105042228, LOC105041899, LOC105060278, LOC105033885, LOC105035576, LOC105038002, LOC105059958, LOC105035488, LOC105047910, LOC105045836, LOC105035113, LOC105046116, LOC105060736, LOC105060344,
LOC105057886, LOC105058632, LOC105041894, LOC105038927, LOC105034646, LOC105058364, LOC105053358, LOC105060550, LOC105039350, LOC105039422, LOC105057523, LOC105060985, LOC105055141, LOC105047472, LOC105040894, LOC105048473, LOC105058387, LOC105059446, LOC105044323, LOC105055408, LOC105044356, LOC105040995, LOC105050251, LOC105047916, LOC105032510,
LOC105046042, LOC105053994, LOC105045381, LOC105037363, LOC105050091, LOC105035658, LOC105037767, LOC105042971, LOC105060823, LOC105042145, LOC105032414, LOC105037750, LOC105057157, LOC105036618, LOC105054166, LOC105048594, LOC105041971, LOC105045081, LOC105043173, LOC105039645, LOC105038817, LOC105033295, LOC105046108, LOC105045377, LOC105046698,
LOC105045387, LOC105054224, LOC105044900, LOC105035102, LOC105045856, LOC105055391, LOC105057760, LOC105033453, LOC105057243, LOC105052698, LOC105056559, LOC105041631, LOC105057589, LOC105049003, LOC105033812, LOC105036959, LOC105047232, LOC105036343, LOC105057256, LOC105037417, LOC105043739, LOC105054786, LOC105033786, LOC105050755, LOC105033826,
LOC105053815, LOC105031961, LOC105036904, LOC105044014, LOC105050498, LOC105055488, LOC105043401, LOC105054243, LOC105059522, LOC105059267, LOC105045715, LOC105038665, LOC105058363, LOC105035054, LOC105033815, LOC105033119, LOC105050647, LOC105040236, LOC105039475, LOC105049212, LOC105035943, LOC105047934, LOC105056231, LOC105054998, LOC105045671,
LOC105045301, LOC105050786, LOC105038986, LOC105051915, LOC105034449, LOC105037765, LOC105034427, LOC105055573, LOC105059573, LOC105047384, LOC105036159, LOC105032594, LOC105053200, LOC105054973, LOC105046156, LOC105039605, LOC105041418, LOC105047382, LOC105036660, LOC105056216, LOC105048617, LOC105059090, LOC105054427, LOC105054517, LOC105045840,
LOC105051430, LOC105035323, LOC105050133, LOC105054151, LOC105044053, LOC105046506, LOC105038957, LOC105053335, LOC105035243, LOC105032224, LOC105045646, LOC105057565, LOC105035274, LOC105048342, LOC105042050, LOC105053578, LOC105058570, LOC105033078, LOC105033629, LOC105053969, LOC105047112, TRNAE-CUC, LOC105046350, LOC105046917, LOC105057311,
LOC105037740, LOC105056883, LOC105039501, LOC105047336, LOC105035415, LOC105055950, LOC105059587, LOC105034291, LOC105045582, LOC105034863, LOC105042268, LOC105043536, LOC105059625, LOC105040277, LOC105048916, LOC105042518, LOC105051085, LOC105058492, LOC105041394, LOC105033063, LOC105052740, LOC105048819, LOC105045190, LOC105034312, LOC105058893,
LOC105059452, LOC105033525, LOC105040030, LOC105051745, LOC105040993, LOC105036676, LOC105053496, LOC105061229, LOC105032063, LOC105061160, LOC105054757, LOC105049925, LOC105044522, LOC105033970, LOC105048140, LOC105050231, LOC105038576, LOC105044946, LOC105044798, LOC105038196, LOC105040366, LOC105059837, LOC105042189, LOC105042297, LOC105049154,
LOC105052178, LOC105036692, LOC105053545, LOC105035669, LOC105038315, LOC105044801, LOC105061270, LOC105049564, LOC105050152, LOC105053892, LOC105058332, LOC105043957, LOC105051660, LOC105053757, LOC105032844, LOC105041822, LOC105052840, LOC105051680, LOC105036181, LOC105032334, LOC105055439, LOC105061235, LOC105042298, LOC105040047, LOC105049432,
LOC105053133, LOC105032540, LOC105043829, LOC105042598, LOC105033995, LOC105045741, LOC105038972, LOC105053995, LOC105053988, LOC105046036, LOC105055077, LOC105054599, LOC105051858, LOC105045291, LOC105055184, LOC105057460, LOC105043633, LOC105035080, LOC105058588, LOC105049348, LOC105060057, LOC105035922, LOC105033207, LOC105056777, LOC105057020,
LOC105032966, LOC105059615, LOC105054091, LOC105059630, LOC105034086, LOC105056283, LOC105046448, LOC105046740, LOC105052563, LOC105035734, LOC105033351, LOC105037923, LOC105060330, LOC105037883, LOC105061566, LOC105060456, LOC105056603, LOC105032967, LOC105055095, LOC105059481, LOC105033436, LOC105043443, LOC105038830, LOC105033983, LOC105036578,
LOC105046722, LOC105056284, LOC105038577, LOC105041082, LOC105043331, LOC105051661, LOC105052450, LOC105059531, LOC105040238, LOC105045463, LOC105050890, LOC105051334, LOC105052351, LOC105061507, LOC105046880, LOC105043663, LOC105058445, LOC105053741, LOC105035883, LOC105058020, LOC105038413, TRNAP-AGG, LOC105039512, LOC105034225, LOC105041112,
LOC105052447, LOC105043385, LOC105061043, LOC105058414, LOC105042538, LOC105034301, LOC105047681, LOC105053992, LOC105052416, LOC105041229, LOC105060257, LOC105052062, LOC105042276, LOC105049334, LOC105041471, LOC105058954, LOC105053833, LOC105034155, LOC105054928, LOC105059771, LOC105052363, LOC105035156, LOC105041943, LOC105051625, LOC105058861,
LOC105048883, LOC105034912, LOC105061124, LOC105039328, LOC105048962, LOC105047823, LOC105060678, LOC105036639, LOC105034558, LOC105052641, LOC105051463, LOC105060090, LOC105050383, LOC105046808, LOC105036278, LOC105033715, LOC105044912

Regulon: LOC105050721 targets
Product: bHLH transcription factor RHL1
